# Carbapenem biosynthesis - Nocardioides coralli
KEGG pathway ncq00332
Organism: Nocardioides coralli (Prokaryotes > Bacteria > Actinomycetota > Nocardioides)
Genes are placed on KEGG's reference pathway by orthology. The organism may not use every step.
Class: Metabolism > Biosynthesis of other secondary metabolites

Reactions:
* L-Glutamate => L-Glutamyl 5-phosphate. ATP + L-Glutamate <=> ADP + L-Glutamyl 5-phosphate (R00239, EC 2.7.2.11). Catalysed by glutamate 5-kinase: proB (K6T13_12295).
* L-Glutamyl 5-phosphate => L-Glutamate 5-semialdehyde. L-Glutamate 5-semialdehyde + Orthophosphate + NADP+ <=> L-Glutamyl 5-phosphate + NADPH + H+ (R03313, EC 1.2.1.41). Catalysed by glutamate-5-semialdehyde dehydrogenase: K6T13_06075.
